AGORA2 Bacteroides uniformis ERR2221138: Histidine metabolism
Organism: Bacteroides uniformis ERR2221138
13 reactions and 12 genes.

1. ATP phosphoribosyltransferase, EC 2.4.2.17
   ATP + 5-Phospho-alpha-D-ribose 1-diphosphate -> Diphosphate + 1-(5-Phosphoribosyl)-ATP  (cytosol)
   Genes: ERR2221138.contigs.RAST.CDS.3976

2. phosphoribosyl-ATP pyrophosphatase, EC 3.6.1.31
   H2O + 1-(5-Phosphoribosyl)-ATP -> H+ + Diphosphate + 1-(5-Phosphoribosyl)-AMP  (cytosol)
   Genes: ERR2221138.contigs.RAST.CDS.1756 and ERR2221138.contigs.RAST.CDS.1756

3. phosphoribosyl-AMP cyclohydrolase, EC 3.5.4.19
   H2O + 1-(5-Phosphoribosyl)-AMP -> 1-(5-Phosphoribosyl)-5-[(5-phosphoribosylamino)methylideneamino]imidazole-4-carboxamide  (cytosol)
   Genes: ERR2221138.contigs.RAST.CDS.1756 and ERR2221138.contigs.RAST.CDS.1756

4. 1-(5-phosphoribosyl)-5-[(5-phosphoribosylamino)methylideneamino)imidazole-4-carboxamide isomerase, EC 5.3.1.16
   1-(5-Phosphoribosyl)-5-[(5-phosphoribosylamino)methylideneamino]imidazole-4-carboxamide <-> 5-[(5-phospho-1-deoxyribulos-1-ylamino)methylideneamino]-1-(5-phosphoribosyl)imidazole-4-carboxamide  (cytosol)
   Genes: ERR2221138.contigs.RAST.CDS.1758

5. Imidazole-glycerol-3-phosphate synthase, EC 2.4.2.-
   L-glutamine + 5-[(5-phospho-1-deoxyribulos-1-ylamino)methylideneamino]-1-(5-phosphoribosyl)imidazole-4-carboxamide -> 5-Amino-1-(5-Phospho-D-ribosyl)imidazole-4-carboxamide + D-erythro-1-(Imidazol-4-yl)glycerol 3-phosphate + L-glutamate + H+  (cytosol)
   Genes: ERR2221138.contigs.RAST.CDS.1757 and ERR2221138.contigs.RAST.CDS.1759

6. imidazoleglycerol-phosphate dehydratase, EC 4.2.1.19
   D-erythro-1-(Imidazol-4-yl)glycerol 3-phosphate -> H2O + 3-(Imidazol-4-yl)-2-oxopropyl phosphate  (cytosol)
   Genes: ERR2221138.contigs.RAST.CDS.3979

7. Histidinol-phosphate aminotransferase (EC 2.6.1.9)
   2-Oxoglutarate + L-Histidinol phosphate <-> L-glutamate + 3-(Imidazol-4-yl)-2-oxopropyl phosphate  (cytosol)
   Genes: ERR2221138.contigs.RAST.CDS.3978 and ERR2221138.contigs.RAST.CDS.2479

8. histidinol-phosphatase, EC 3.1.3.15
   H2O + L-Histidinol phosphate -> L-Histidinol + phosphate  (cytosol)
   Genes: ERR2221138.contigs.RAST.CDS.3979

9. L-histidinol:NAD+ oxidoreductase
   L-Histidinol + NAD+ <-> H+ + L-Histidinal + NADH  (cytosol)
   Genes: ERR2221138.contigs.RAST.CDS.3977

10. L-histidinal:NAD+ oxidoreductase
   H2O + L-Histidinal + NAD+ -> 2 H+ + L-histidine + NADH  (cytosol)
   Genes: ERR2221138.contigs.RAST.CDS.3977

11. Histidase, EC 4.3.1.3
   L-histidine -> Ammonium + Urocanate  (cytosol)
   Genes: ERR2221138.contigs.RAST.CDS.396

12. Urocanase, EC 4.2.1.49
   H2O + Urocanate -> 4-Imidazolone-5-propanoate  (cytosol)
   Genes: ERR2221138.contigs.RAST.CDS.400

13. Imidazolonepropionase, EC 3.5.2.7
   4-Imidazolone-5-propanoate + H2O -> N-Formimidoyl-L-glutamate + H+  (cytosol)
   Genes: ERR2221138.contigs.RAST.CDS.398

Genes: ERR2221138.contigs.RAST.CDS.3976, ERR2221138.contigs.RAST.CDS.396, ERR2221138.contigs.RAST.CDS.3977, ERR2221138.contigs.RAST.CDS.3979, ERR2221138.contigs.RAST.CDS.3978, ERR2221138.contigs.RAST.CDS.2479, ERR2221138.contigs.RAST.CDS.1757, ERR2221138.contigs.RAST.CDS.1759, ERR2221138.contigs.RAST.CDS.398, ERR2221138.contigs.RAST.CDS.1756, ERR2221138.contigs.RAST.CDS.1758, ERR2221138.contigs.RAST.CDS.400